Organism: Physcomitrium patens
Source: MapMan bin assignment (MapMan store resource 542)

Genes assigned to this bin (4):
pp3c10_5130v3.1, pp3c14_3580v3.1, pp3c1_21000v3.1, pp3c2_16380v3.1

MapMan bin: Vesicle trafficking > multi-pathway trafficking regulation > vesicle tethering > RAB-GTPase membrane association > RAB-GDI displacement factor (GDF) activities > B-G-class Rab-GDF protein
Identifier: 22.5.2.4.3.2
Parent bin: Vesicle trafficking > multi-pathway trafficking regulation > vesicle tethering > RAB-GTPase membrane association > RAB-GDI displacement factor (GDF) activities
